Pathway: Nucleotide excision repair - Shewanella sp. FDAARGOS_354
KEGG pathway shf03420
Organism: Shewanella sp. FDAARGOS_354 (Prokaryotes > Bacteria > other Gammaproteobacteria > Shewanella)
Projected from a reference pathway through KEGG orthologs, so not all of it need apply to this organism.
Class: Genetic Information Processing > Replication and repair

Nucleotide excision repair (NER) is a mechanism to recognize and repair bulky DNA damage caused by compounds, environmental carcinogens, and exposure to UV-light. In humans hereditary defects in the NER pathway are linked to at least three diseases: xeroderma pigmentosum (XP), Cockayne syndrome (CS), and trichothiodystrophy (TTD). The repair of damaged DNA involves at least 30 polypeptides within two different sub-pathways of NER known as transcription-coupled repair (TCR-NER) and global genome repair (GGR-NER). TCR refers to the expedited repair of lesions located in the actively transcribed strand of genes by RNA polymerase II (RNAP II). In GGR-NER the first step of damage recognition involves XPC-hHR23B complex together with XPE complex (in prokaryotes, uvrAB complex). The following steps of GGR-NER and TCR-NER are similar.

Genes:
- CEQ32_03655: transcription-repair coupling factor [K03723; EC 5.6.2.4]
- CEQ32_19510: excinuclease ABC subunit UvrA [K03701]
- CEQ32_05350: excinuclease ABC subunit UvrB [K03702]
- uvrC (CEQ32_06935): excinuclease ABC subunit C [K03703]
- CEQ32_13755: DNA helicase II [K03657; EC 5.6.2.4]
- CEQ32_16030: DNA polymerase I [K02335; EC 2.7.7.7]
- ligA (CEQ32_02000): NAD-dependent DNA ligase LigA [K01972; EC 6.5.1.2]
